EMBL GEMs Treponema primitia ZAS 2: Wood Ljungadhl Pathway
Organism: Treponema primitia ZAS 2
3 reactions and 10 genes.
The model file names no subsystems; reactions are grouped by the subsystem or pathway that their identifiers have in BiGG, VMH, KEGG or MetaCyc, so a group may be only a fragment of its pathway.

1. Formate Dehydrogenase(Ferredoxin dependent)
   CO2 + H+ + Ferredoxin (reduced form 4:2) => Formate + Ferredoxin (oxidized form 4:2)  (cytosol)
   Genes: WP_081468636.1

2. CODH/Acetyl-CoA synthase (Wood-Ljundahl)
   CO2 + Coenzyme A + H+ + Ferredoxin (reduced form 4:2) + Methylcorrinoid iron sulfur protein => Acetyl-CoA + H2O + Ferredoxin (oxidized form 4:2) + Corrinoid Iron sulfur protein  (cytosol)
   Genes: WP_015707131.1 and WP_015707185.1 and WP_015707186.1 and WP_015707188.1 and WP_015707189.1 and WP_015707190.1 and WP_015707191.1 and WP_041611455.1

3. Methyltetrahydrofolate:corrinoid/iron-sulfur protein methyltransferase (MeTr)
   5-Methyltetrahydrofolate + Corrinoid Iron sulfur protein <=> 5,6,7,8-Tetrahydrofolate + Methylcorrinoid iron sulfur protein  (cytosol)
   Genes: WP_015707192.1

Genes: WP_015707131.1, WP_015707185.1, WP_015707186.1, WP_015707188.1, WP_015707189.1, WP_015707190.1, WP_015707191.1, WP_041611455.1, WP_081468636.1, WP_015707192.1